A KEGG organism pathway
Organism: Spirosoma sp. KCTC 42546 (Prokaryotes > Bacteria > Bacteroidota > Spirosoma)
The steps and any description are KEGG's general ones. This genome's genes are matched to them by orthology.
Only part of this genome's gene assignments is listed here.

## Reactions
  Cephalosporin C => Deacetylcephalosporin C. Cephalosporin C + H2O <=> Deacetylcephalosporin C + Acetate (R03062, EC 3.1.1.41). Catalysed by cephalosporin-C deacetylase: EXU85_16730.
  Penicillin => 6-Aminopenicillanate. Penicillin + H2O <=> Carboxylate + 6-Aminopenicillanate (R02170, EC 3.5.1.11). Catalysed by penicillin G amidase: EXU85_01240, EXU85_30465.
  Penicillin => Penicilloic acid. Penicillin + H2O <=> Penicilloic acid (R06363, EC 3.5.2.6). Catalysed by beta-lactamase class A: bla (EXU85_07185), EXU85_07195, EXU85_07750, bla (EXU85_17885), bla (EXU85_23955).

This pathway is Penicillin and cephalosporin biosynthesis - Spirosoma sp. KCTC 42546.
KEGG pathway spik00311
Class: Metabolism > Biosynthesis of other secondary metabolites
